Thiamine diphosphate biosynthesis in Aliidiomarina halalkaliphila

Class: Cofactor biosynthesis. Proteins placed by automatic annotation (unreviewed entries).

Sub-pathway: thiamine diphosphate from thiamine phosphate
Step 1 of 1: thiamine-phosphate kinase (EC 2.7.4.16). Genes: thiL (FM042_10625, A0A552X0J1)
  thiamine phosphate + ATP = thiamine diphosphate + ADP [RHEA:15913]

Not placed at a step:
Member: tRNA uracil 4-sulfurtransferase (EC 2.8.1.4). Genes: thiI (FM042_10600, A0A552WZT6)
  [ThiI sulfur-carrier protein]-S-sulfanyl-L-cysteine + a uridine in tRNA + 2 reduced [2Fe-2S]-[ferredoxin] + ATP + H(+) = [ThiI sulfur-carrier protein]-L-cysteine + a 4-thiouridine in tRNA + 2 oxidized [2Fe-2S]-[ferredoxin] + AMP + diphosphate [RHEA:24176]
  [ThiS sulfur-carrier protein]-C-terminal Gly-Gly-AMP + S-sulfanyl-L-cysteinyl-[cysteine desulfurase] + AH2 = [ThiS sulfur-carrier protein]-C-terminal-Gly-aminoethanethioate + L-cysteinyl-[cysteine desulfurase] + A + AMP + 2 H(+) [RHEA:43340]
